Organism: Eragrostis curvula
Source: MapMan bin assignment (PLAZA 5.0)

Genes assigned to this bin (1):
- EJB05_41987

MapMan bin: Protein biosynthesis > organelle machinery > plastidial ribosome > large ribosomal subunit proteome > component psRPL24
Identifier: 17.7.2.1.22
Parent bin: Protein biosynthesis > organelle machinery > plastidial ribosome > large ribosomal subunit proteome
